L-histidine degradation into L-glutamate in Amycolatopsis decaplanina DSM 44594

Class: Amino-acid degradation. Proteins placed by automatic annotation (unreviewed entries).

Sub-pathway: N-formimidoyl-L-glutamate from L-histidine
Step 1 of 3: histidine ammonia-lyase (EC 4.3.1.3). Genes: H074_32712 (M2YXW9)
  L-histidine = trans-urocanate + NH4(+) [RHEA:21232]
Step 2 of 3: urocanate hydratase (EC 4.2.1.49). Genes: hutU (H074_32707, M2YWU6)
  4-imidazolone-5-propanoate = trans-urocanate + H2O [RHEA:13101]
Step 3 of 3: imidazolonepropionase (EC 3.5.2.7). Genes: hutI (H074_32692, M2XVE0)
  4-imidazolone-5-propanoate + H2O = N-formimidoyl-L-glutamate [RHEA:23660]
